Organism: Hippolais icterina. Proteins placed by automatic annotation (unreviewed entries).

Sub-pathway: CDP-diacylglycerol from sn-glycerol 3-phosphate
Step 3 of 3: phosphatidate cytidylyltransferase (EC 2.7.7.41). Genes: Cds2 (HIPICT_R12193, A0A7L2LNG3)
  a 1,2-diacyl-sn-glycero-3-phosphate + CTP + H(+) = a CDP-1,2-diacyl-sn-glycerol + diphosphate [RHEA:16229]
  1,2-di-(5Z,8Z,11Z,14Z)-eicosatetraenoyl-sn-glycero-3-phosphate + CTP + H(+) = 1,2-di-(5Z,8Z,11Z,14Z-eicosatetraenoyl)-sn-glycero-3-cytidine-5'-diphosphate + diphosphate [RHEA:45656]
  1-octadecanoyl-2-(9Z,12Z-octadecadienoyl)-sn-glycero-3-phosphate + CTP + H(+) = 1-octadecanoyl-2-(9Z,12Z-octadecadienoyl)-sn-glycero-3-cytidine-5'-diphosphate + diphosphate [RHEA:45660]
  1,2-di-(9Z,12Z-octadecadienoyl)-sn-glycero-3-phosphate + CTP + H(+) = 1,2-di-(9Z,12Z-octadecadienoyl)-sn-glycero-3-cytidine-5'-diphosphate + diphosphate [RHEA:45672]
  1-octadecanoyl-2-(5Z,8Z,11Z,14Z-eicosatetraenoyl)-sn-glycero-3-phosphate + CTP + H(+) = 1-octadecanoyl-2-(5Z,8Z,11Z,14Z-eicosatetraenoyl)-sn-glycero-3-cytidine-5'-diphosphate + diphosphate [RHEA:45648]
  1-octadecanoyl-2-(9Z-octadecenoyl)-sn-glycero-3-phosphate + CTP + H(+) = 1-octadecanoyl-2-(9Z-octadecenoyl)-sn-glycero-3-cytidine-5'-diphosphate + diphosphate [RHEA:45664]
  1,2-di-(9Z-octadecenoyl)-sn-glycero-3-phosphate + CTP + H(+) = 1,2-di-(9Z-octadecenoyl)-sn-glycero-3-cytidine-5'-diphosphate + diphosphate [RHEA:45676]
  1-octadecanoyl-2-(4Z,7Z,10Z,13Z,16Z,19Z-docosahexaenoyl)-sn-glycero-3-phosphate + CTP + H(+) = 1-octadecanoyl-2-(4Z,7Z,10Z,13Z,16Z,19Z-docosahexaenoyl)-sn-glycero-3-cytidine-5'-diphosphate + diphosphate [RHEA:45668]
  1-hexadecanoyl-2-(5Z,8Z,11Z,14Z-eicosatetraenoyl)-sn-glycero-3-phosphate + CTP + H(+) = 1-hexadecanoyl-2-(5Z,8Z,11Z,14Z-eicosatetraenoyl)-sn-glycero-3-cytidine-5'-diphosphate + diphosphate [RHEA:45652]

Not placed at a step:
Other members. Genes: Tamm41 (HIPICT_R01333, A0A7L2M5T0)

Pathway: CDP-diacylglycerol biosynthesis (phospholipid metabolism) in Hippolais icterina.
